Organism: Micromonas commoda
Source: MapMan bin assignment (PLAZA 5.0)

Component ELP1 (1):
MCO05G525

Component ELP2 (1):
MCO16G399

Component ELP3 (1):
MCO06G075

Component ELP4 (1):
MCO12G220

Component ELP6 (1):
MCO08G343

Associated regulatory component DRL1 (1):
MCO02G221

MapMan bin: RNA biosynthesis > RNA polymerase II-dependent transcription > transcription elongation > ELONGATOR transcription elongation complex
Identifier: 15.3.5.2
Parent bin: RNA biosynthesis > RNA polymerase II-dependent transcription > transcription elongation
Child terms with annotated genes: RNA biosynthesis > RNA polymerase II-dependent transcription > transcription elongation > ELONGATOR transcription elongation complex > component ELP1 (1); RNA biosynthesis > RNA polymerase II-dependent transcription > transcription elongation > ELONGATOR transcription elongation complex > component ELP2 (1); RNA biosynthesis > RNA polymerase II-dependent transcription > transcription elongation > ELONGATOR transcription elongation complex > component ELP3 (1); RNA biosynthesis > RNA polymerase II-dependent transcription > transcription elongation > ELONGATOR transcription elongation complex > component ELP4 (1); RNA biosynthesis > RNA polymerase II-dependent transcription > transcription elongation > ELONGATOR transcription elongation complex > component ELP6 (1); RNA biosynthesis > RNA polymerase II-dependent transcription > transcription elongation > ELONGATOR transcription elongation complex > associated regulatory component DRL1 (1)
